Pathway: Homologous recombination - Xanthomonas translucens pv. undulosa
KEGG pathway xtn03440
Organism: Xanthomonas translucens pv. undulosa (Prokaryotes > Bacteria > other Gammaproteobacteria > Xanthomonas)
The steps and any description are KEGG's general ones. This genome's genes are matched to them by orthology.
Class: Genetic Information Processing > Replication and repair

Homologous recombination (HR) is essential for the accurate repair of DNA double-strand breaks (DSBs), potentially lethal lesions. HR takes place in the late S-G2 phase of the cell cycle and involves the generation of a single-stranded region of DNA, followed by strand invasion, formation of a Holliday junction, DNA synthesis using the intact strand as a template, branch migration and resolution. It is investigated that RecA/Rad51 family proteins play a central role. The breast cancer susceptibility protein Brca2 and the RecQ helicase BLM (Bloom syndrome mutated) are tumor suppressors that maintain genome integrity, at least in part, through HR.

## Genes
* FD63_09895: ssDNA exonuclease RecJ [K07462; EC 3.1.-.-]
* FD63_12865: single-stranded DNA-binding protein [K03111]
* FD63_00015: recombinase RecF [K03629]
* recR (FD63_04415): recombination protein RecR [K06187]
* FD63_10900: recombinase RecA [K03553]
* FD63_18995: DNA polymerase I [K02335; EC 2.7.7.7]
* FD63_05135: ATP-dependent DNA helicase RuvA [K03550]
* ruvB (FD63_05145): ATP-dependent DNA helicase RuvB [K03551; EC 5.6.2.4]
* FD63_05130: crossover junction endodeoxyribonuclease RuvC [K01159; EC 3.1.21.10]
* FD63_03280: ATP-dependent DNA helicase RecG [K03655; EC 5.6.2.4]
* FD63_00555: exodeoxyribonuclease V subunit beta [K03582; EC 3.1.11.5]
* FD63_00550: exodeoxyribonuclease V subunit gamma [K03583; EC 3.1.11.5]
* FD63_00560: exodeoxyribonuclease V subunit alpha [K03581; EC 3.1.11.5]
* FD63_12325: DNA polymerase III subunit alpha [K02337; EC 2.7.7.7]
* FD63_00010: DNA polymerase III subunit beta [K02338; EC 2.7.7.7]
* FD63_04405: DNA polymerase III subunit gamma/tau [K02343; EC 2.7.7.7]
* FD63_06350: DNA polymerase III subunit delta [K02340; EC 2.7.7.7]
* FD63_04515: DNA polymerase III subunit delta' [K02341; EC 2.7.7.7]
* FD63_04330: DNA polymerase III subunit epsilon [K02342; EC 2.7.7.7]
* FD63_16415: DNA polymerase III subunit chi [K02339; EC 2.7.7.7]
* FD63_02380: primosome assembly protein PriA [K04066; EC 5.6.2.4]
